MapMan bin: Cell cycle organisation > DNA replication > endoreduplication
Species: Triticum dicoccoides
Database: MapMan bin assignment (PLAZA 5.0)
Identifier: 13.2.6
Parent bin: Cell cycle organisation > DNA replication
Child terms with annotated genes: Cell cycle organisation > DNA replication > endoreduplication > somatic DNA topoisomerase VI complex (4)

Cell cycle organisation > DNA replication > endoreduplication > somatic DNA topoisomerase VI complex (4):
LOC119290737, LOC119301196, LOC119308734, TRIDC4AG014350
